L-alanine degradation via transaminase pathway in Penicillium polonicum

Class: Amino-acid degradation. Proteins placed by automatic annotation (unreviewed entries).

Other members. Genes: PENPOL_c025G01191 (A0A1V6N6P1)
